One subsystem of AGORA2 Lactobacillus zeae DSM 20178 KCTC 3804, a genome-scale metabolic model of Lactobacillus zeae DSM 20178 KCTC 3804, version 2.01: 6 reactions and 1 gene.
Reactions are grouped by the subsystem they have in other AGORA2 strains.

- ATP + Cobinamide + proton <-> Adenosyl cobinamide + triphosphate(5-) in the cytoplasm. Cobinamide adenyltransferase (EC 2.5.1.17), no gene assigned.
- Adenosyl cobinamide + ATP -> Adenosyl cobinamide phosphate + ADP + proton in the cytoplasm. Adenosyl cobinamide kinase (EC 2.7.1.156), no gene assigned.
- Adenosyl cobinamide phosphate + GTP + proton -> Adenosine-GDP-cobinamide + Diphosphate in the cytoplasm. Adenosyl cobinamide phosphate guanyltransferase (EC 2.7.1.156), no gene assigned.
- Adenosine-GDP-cobinamide + N1-(alpha-D-ribosyl)-5,6-dimethylbenzimidazole -> Adenosylcobalamin + GMP + proton in the cytoplasm. Adenosylcobalamin 5-phosphate synthase (EC 3.1.3.73), no gene assigned.
- 2 S-Adenosyl-L-methionine + Coproporphyrinogen III -> 2 Carbon dioxide + 2 5-Deoxyadenosine + 2 L-methionine + Protoporphyrinogen IX in the cytoplasm. Oxygen Independent coproporphyrinogen-III oxidase (EC 1.3.99.22), encoded by FD51_RS00815.
- N1-(5-Phospho-alpha-D-ribosyl)-5,6-dimethylbenzimidazole + Water -> hydrogenphosphate + N1-(alpha-D-ribosyl)-5,6-dimethylbenzimidazole in the cytoplasm. alpha-ribazole 5-phosphate phosphatase (EC 3.1.3.-), no gene assigned.

Subsystem: Vitamin B12 metabolism